Fatty acid activation in Kushneria marisflavi SW32
Subsystem of EMBL GEMs Kushneria marisflavi SW32, a genome-scale metabolic model of Kushneria marisflavi SW32. It holds 3 reactions and 2 genes.
The model file names no subsystems; reactions are grouped by the subsystem or pathway that their identifiers have in BiGG, VMH, KEGG or MetaCyc, so a group may be only a fragment of its pathway.

- ATP + CoA + Hexadecanoate (n-C16:0) => AMP + Palmitoyl-CoA (n-C16:0CoA) + Diphosphate in the cytosol. Fatty acid  CoA ligase  hexadecanoate (EC 6.2.1.3), encoded by WP_086901002.1 or WP_086901456.1.
- ATP + CoA + Hexadecenoate (n-C16:1) => AMP + Hexadecenoyl-CoA (n-C16:1CoA) + Diphosphate in the cytosol. Fatty acid  CoA ligase  hexadecenoate, encoded by WP_086901002.1 or WP_086901456.1.
- ATP + CoA + Octadecenoate (n-C18:1) => AMP + Octadecenoyl-CoA (n-C18:1CoA) + Diphosphate in the cytosol. Fatty acid  CoA ligase  octadecenoate, encoded by WP_086901002.1 or WP_086901456.1.

Genes: WP_086901002.1, WP_086901456.1